Transport, extracellular in Bartonella vinsonii subsp berkhoffii str Winnie
Subsystem of EMBL GEMs Bartonella vinsonii subsp berkhoffii str Winnie, a genome-scale metabolic model of Bartonella vinsonii subsp berkhoffii str Winnie. It holds 28 reactions and 10 genes.
The model file names no subsystems; reactions are grouped by the subsystem or pathway that their identifiers have in BiGG, VMH, KEGG or MetaCyc, so a group may be only a fragment of its pathway.

1. Acetaldehyde reversible transport
   Acetaldehyde [extracellular space] <=> Acetaldehyde [cytosol]
   Genes: none (spontaneous)

2. 2 oxoglutarate reversible transport via symport
   2-Oxoglutarate [extracellular space] + H+ [extracellular space] <=> 2-Oxoglutarate [cytosol] + H+ [cytosol]
   Genes: WP_010705409.1

3. L alanine reversible transport via proton symport
   L-Alanine [extracellular space] + H+ [extracellular space] <=> L-Alanine [cytosol] + H+ [cytosol]
   Genes: WP_010705397.1

4. ARGtiDF
   L-Arginine [extracellular space] <=> L-Arginine [cytosol]

5. Butyrate transport via proton symport, reversible
   Butyrate (n-C4:0) [extracellular space] + H+ [extracellular space] <=> Butyrate (n-C4:0) [cytosol] + H+ [cytosol]

6. Benzoate transport (diffusion)
   Benzoate [extracellular space] <=> Benzoate [cytosol]
   Genes: none (spontaneous)

7. Choline transport via proton symport
   Choline [extracellular space] + H+ [extracellular space] <=> Choline [cytosol] + H+ [cytosol]

8. CO2 transporter via diffusion
   CO2 [extracellular space] <=> CO2 [cytosol]
   Genes: none (spontaneous)

9. Glycine reversible transport via proton symport
   Glycine [extracellular space] + H+ [extracellular space] <=> Glycine [cytosol] + H+ [cytosol]
   Genes: WP_010705397.1

10. Guanine transport
   Guanine [extracellular space] <=> Guanine [cytosol]

11. H2O transport via diffusion
   H2O [extracellular space] <=> H2O [cytosol]
   Genes: none (spontaneous)

12. H2St
   Hydrogen sulfide [extracellular space] <=> Hydrogen sulfide [cytosol]
   Genes: none (spontaneous)

13. Hypoxanthine transport
   Hypoxanthine [extracellular space] <=> Hypoxanthine [cytosol]

14. Potassium reversible transport  via proton symport
   H+ [extracellular space] + Potassium [extracellular space] => H+ [cytosol] + Potassium [cytosol]
   Genes: WP_010705465.1

15. Methanol diffusion
   Methanol [extracellular space] <=> Methanol [cytosol]

16. Sodium proton antiporter  HNA is 11
   Sodium [cytosol] + H+ [extracellular space] => H+ [cytosol] + Sodium [extracellular space]
   Genes: WP_010705926.1 or WP_010705927.1 or WP_010705929.1 or WP_010705931.1 or WP_015398817.1

17. Ammonia reversible transport
   Ammonium [extracellular space] <=> Ammonium [cytosol]
   Genes: none (spontaneous)

18. NMN permease
   NMN [extracellular space] => NMN [cytosol]

19. NMN transport via NMN glycohydrolase, EC 3.2.2.14
   H2O [cytosol] + NMN [extracellular space] => H+ [cytosol] + Nicotinamide [cytosol] + Alpha-D-Ribose 5-phosphate [cytosol]

20. O2 transport  diffusion
   O2 [extracellular space] <=> O2 [cytosol]
   Genes: none (spontaneous)

21. Ornithine transport via diffusion
   Ornithine [extracellular space] <=> Ornithine [cytosol]

22. Phosphate reversible transport via symport
   H+ [extracellular space] + Phosphate [extracellular space] <=> H+ [cytosol] + Phosphate [cytosol]

23. L proline reversible transport via proton symport
   H+ [extracellular space] + L-Proline [extracellular space] <=> H+ [cytosol] + L-Proline [cytosol]
   Genes: WP_015398959.1

24. SO4t4 2
   2 Sodium [extracellular space] + Sulfate [extracellular space] => 2 Sodium [cytosol] + Sulfate [cytosol]
   Genes: WP_010704828.1

25. Spermidine transport out via proton antiport
   Spermidine [cytosol] + H+ [extracellular space] => H+ [cytosol] + Spermidine [extracellular space]

26. L sorbose reversible transport
   L Sorbose [extracellular space] <=> L Sorbose [cytosol]

27. Succinate transport via proton symport
   H+ [extracellular space] + Succinate [extracellular space] <=> H+ [cytosol] + Succinate [cytosol]

28. Uracil transport via facilated diffusion
   Uracil [extracellular space] <=> Uracil [cytosol]

Genes: WP_010705409.1, WP_010705397.1, WP_010705465.1, WP_010705926.1, WP_010705927.1, WP_010705929.1, WP_010705931.1, WP_015398817.1, WP_015398959.1, WP_010704828.1